Galactose metabolism - Sphingomonas naphthae
KEGG pathway snap00052
Organism: Sphingomonas naphthae (Prokaryotes > Bacteria > Alphaproteobacteria > Sphingomonas)
Derived from the reference map by orthology, which does not show that the pathway is active here.
Class: Metabolism > Carbohydrate metabolism

Galactose degradation, Leloir pathway, galactose => alpha-D-glucose-1P (module M00632, partly present)
Step 1: D-Galactose <=> alpha-D-Galactose (R10619, EC 5.1.3.3). Catalysed by aldose 1-epimerase: PQ455_15935.
Step 2: alpha-D-Galactose => alpha-D-Galactose 1-phosphate. Reaction R01092. No gene is listed for this step.
Step 3: alpha-D-Galactose 1-phosphate + UDP-glucose <=> UDP-alpha-D-galactose + D-Glucose 1-phosphate. Reaction R00955. No gene is listed for this step.
Step 4: UDP-alpha-D-galactose <=> UDP-glucose. UDP-glucose <=> UDP-alpha-D-galactose (R00291, EC 5.1.3.2). Catalysed by UDP-glucose 4-epimerase: galE (PQ455_02105).

Further reactions
D-Tagatose 6-phosphate <=> D-Tagatose 1,6-bisphosphate. D-Tagatose 6-phosphate + ATP <=> D-Tagatose 1,6-bisphosphate + ADP (R03236, EC 2.7.1.11). Catalysed by ATP-dependent phosphofructokinase / diphosphate-dependent phosphofructokinase: PQ455_01050.
alpha-D-Glucose <=> alpha-D-Glucose 6-phosphate. ATP + alpha-D-Glucose <=> ADP + alpha-D-Glucose 6-phosphate (R01786, EC 2.7.1.2). Catalysed by glucokinase: glk (PQ455_12370).
Sucrose => D-Glucose + D-Fructose. Sucrose + H2O <=> D-Fructose + D-Glucose (R00801, EC 3.2.1.20). Catalysed by alpha-glucosidase: PQ455_14585.
D-Glucose 1-phosphate <=> UDP-glucose. UTP + D-Glucose 1-phosphate <=> Diphosphate + UDP-glucose (R00289, EC 2.7.7.9). Catalysed by UTP--glucose-1-phosphate uridylyltransferase: galU (PQ455_00540).
